Base excision repair - Thiolapillus brandeum
KEGG pathway tbn03410
Organism: Thiolapillus brandeum (Prokaryotes > Bacteria > other Gammaproteobacteria > Thiolapillus)
Genes are placed on KEGG's reference pathway by orthology. The organism may not use every step.
Class: Genetic Information Processing > Replication and repair

[Genes]
* TBH_C1963: endonuclease III [K10773; EC 3.2.2.-, 4.2.99.18]
* TBH_C0072: uracil-DNA glycosylase [K03648; EC 3.2.2.27]
* TBH_C2643: A/G-specific DNA-adenine glycosylase [K03575; EC 3.2.2.31]
* TBH_C0400: DNA-3-methyladenine glycosylase [K03652; EC 3.2.2.21]
* TBH_C2317: formamidopyrimidine-DNA glycosylase [K10563; EC 3.2.2.23, 4.2.99.18]
* TBH_C2751: endonuclease VIII [K05522; EC 3.2.2.-, 4.2.99.18]
* TBH_C0962: DNA-3-methyladenine glycosylase II [K01247; EC 3.2.2.21]
* TBH_C0871: uracil-DNA glycosylase superfamily protein [K21929; EC 3.2.2.27]
* TBH_C1822: DNA polymerase bacteriophage-type [K21929; EC 3.2.2.27]
* TBH_C1058: exodeoxyribonuclease III [K01142; EC 3.1.11.2]
* TBH_C2612: exodeoxyribonuclease III [K01142; EC 3.1.11.2]
* polA (TBH_C0190): DNA polymerase I [K02335; EC 2.7.7.7]
* TBH_C0858: single-stranded-DNA-specific exonuclease [K07462; EC 3.1.-.-]
* TBH_C0848: DNA ligase (NAD+) [K01972; EC 6.5.1.2]
